L-methionine biosynthesis via de novo pathway in Paramuricea clavata

Class: Amino-acid biosynthesis. Proteins placed by automatic annotation (unreviewed entries).

Other members. Genes: PACLA_8A006415 (A0A6S7G535), PACLA_8A077984 (A0A6S7G5U7), PACLA_8A069769 (A0A6S7IY17), PACLA_8A059245 (A0A7D9D8I1), PACLA_8A063588 (A0A7D9I9R3)
